# Other types of O-glycan biosynthesis - Remersonia thermophila
KEGG pathway rthe00514
Organism: Remersonia thermophila (Eukaryotes > Fungi > Ascomycetes > Sordariomycetes)
The steps and any description are KEGG's general ones. This genome's genes are matched to them by orthology.
Class: Metabolism > Glycan biosynthesis and metabolism

Reactions
* Dolichyl phosphate D-mannose + [Protein]-L-serine <=> Dolichyl phosphate + G13027 (R07620, EC 2.4.1.109). Catalysed by dolichyl-phosphate-mannose-protein mannosyltransferase: VTJ83DRAFT_1563 (98122380), VTJ83DRAFT_2121 (98123001), VTJ83DRAFT_6735 (98128123).
* GDP-D-mannose + G13027 <=> GDP + G10737 (R09300, EC 2.4.1.-). Catalysed by alpha 1,2-mannosyltransferase: VTJ83DRAFT_4591 (98125741).
* GDP-D-mannose + G10737 <=> GDP + G10842 (R09301, EC 2.4.1.-). Catalysed by alpha 1,2-mannosyltransferase: VTJ83DRAFT_4591.
